Iron-sulfur cluster biosynthesis in Candidatus Enterovibrio escicola

Class: Cofactor biosynthesis. Proteins placed by automatic annotation (unreviewed entries).

Member: cysteine desulfurase (EC 2.8.1.7). Genes: iscS (BTN49_0494, A0A2A5T5V3)
  (sulfur carrier)-H + L-cysteine = (sulfur carrier)-SH + L-alanine [RHEA:43892]
